Ubiquinone biosynthesis in Paraburkholderia steynii

Class: Cofactor biosynthesis. Proteins placed by automatic annotation (unreviewed entries).

Member: chorismate lyase (EC 4.1.3.40). Genes: ubiC (BZM27_38145, A0A4R0XFI4), ubiC (SAMN04487926_11159, A0A7Z7FJR8)
  chorismate = 4-hydroxybenzoate + pyruvate [RHEA:16505]
Member: 4-hydroxybenzoate polyprenyltransferase (EC 2.5.1.39). Genes: ubiA (BZM27_01580, A0A4R0XM11), ubiA (SAMN04487926_110102, A0A7Z7FHJ3)
  all-trans-octaprenyl diphosphate + 4-hydroxybenzoate = 4-hydroxy-3-(all-trans-octaprenyl)benzoate + diphosphate [RHEA:27782]
Member: 2-methoxy-6-polyprenyl-1,4-benzoquinol methylase (EC 2.1.1.201); demethylmenaquinone methyltransferase (EC 2.1.1.163). Genes: ubiE (BZM27_30390, A0A4R0XA59)
  a 2-methoxy-6-(all-trans-polyprenyl)benzene-1,4-diol + S-adenosyl-L-methionine = a 5-methoxy-2-methyl-3-(all-trans-polyprenyl)benzene-1,4-diol + S-adenosyl-L-homocysteine + H(+) [RHEA:28286]
  a 2-demethylmenaquinol + S-adenosyl-L-methionine = a menaquinol + S-adenosyl-L-homocysteine + H(+) [RHEA:42640]
Member: 4-hydroxy-3-polyprenylbenzoate decarboxylase (EC 4.1.1.98). Genes: ubiD (SAMN04487926_12940, A0A7Z7FM87)
  a 4-hydroxy-3-(all-trans-polyprenyl)benzoate + H(+) = a 2-(all-trans-polyprenyl)phenol + CO2 [RHEA:41680]
Member: 3-demethylubiquinol 3-O-methyltransferase (EC 2.1.1.64); 2-polyprenyl-6-hydroxyphenol methylase (EC 2.1.1.222). Genes: ubiG (BZM27_26490, A0A4R0X878)
  a 3-demethylubiquinol + S-adenosyl-L-methionine = a ubiquinol + S-adenosyl-L-homocysteine + H(+) [RHEA:44380]
  a 3-(all-trans-polyprenyl)benzene-1,2-diol + S-adenosyl-L-methionine = a 2-methoxy-6-(all-trans-polyprenyl)phenol + S-adenosyl-L-homocysteine + H(+) [RHEA:31411]
Member: 3-demethoxyubiquinol 3-hydroxylase (EC 1.14.99.60). Genes: coq7 (BZM27_13525, A0A4R0XP23)
  a 5-methoxy-2-methyl-3-(all-trans-polyprenyl)benzene-1,4-diol + AH2 + O2 = a 3-demethylubiquinol + A + H2O [RHEA:50908]
Other members. Genes: ubiK (BZM27_51845, A0A4R0X6D1), BZM27_28200 (A0A4R0XIX1), ubiG (SAMN04487926_101678, A0A7Z7B0S3), SAMN04487926_12621 (A0A7Z7BDE1), ubiJ (SAMN04487926_10518, A0A7Z7FFX1), ubiB (SAMN04487926_10517, A0A7Z7FFY2), coq7 (SAMN04487926_110271, A0A7Z7FHP6), ubiE (SAMN04487926_10520, A0A7Z7FHW8), ubiK (SAMN04487926_105141, A0A7Z7FI08), SAMN04487926_110135 (A0A7Z7FJJ6)
